L-asparagine biosynthesis in Clostridium sartagoforme

Class: Amino-acid biosynthesis. Proteins placed by automatic annotation (unreviewed entries).

Sub-pathway: L-asparagine from L-aspartate (ammonia route)
Step 1 of 1: aspartate--ammonia ligase (EC 6.3.1.1). Genes: asnA (E5347_06580, A0A4S2DTA7)
  L-aspartate + NH4(+) + ATP = L-asparagine + AMP + diphosphate + H(+) [RHEA:11372]
